# Steroid degradation - Squalius cephalus (European chub)
KEGG pathway scep00984
Organism: Squalius cephalus (European chub)
The steps and any description are KEGG's general ones. This genome's genes are matched to them by orthology.
Only part of this genome's gene assignments is listed here.
Class: Metabolism > Xenobiotics biodegradation and metabolism

Reactions:
* (25R)-3-Oxocholest-4-en-26-oyl-CoA <=> (25S)-3-Oxocholest-4-en-26-oyl-CoA (R13462, EC 5.1.99.4). Catalysed by alpha-methylacyl-CoA racemase: amacr (307144256).
